# Fatty acid degradation - Delphinapterus leucas (beluga whale)
KEGG pathway dle00071
Organism: Delphinapterus leucas (beluga whale) (Eukaryotes > Animals > Mammals > Artiodactyla)
Derived from the reference map by orthology, which does not show that the pathway is active here.
Class: Metabolism > Lipid metabolism

## beta-Oxidation (module M00087, complete in this genome)
(1) Palmitoyl-CoA => trans-Hexadec-2-enoyl-CoA. Palmitoyl-CoA + FAD <=> trans-Hexadec-2-enoyl-CoA + FADH2 (R01279, EC 1.3.3.6, 1.3.8.7, 1.3.8.8, 1.3.8.9). Catalysed by acyl-CoA oxidase: ACOX3 (111164820), 111164821, ACOX1 (111182805); acyl-CoA dehydrogenase: ACADM (111178411); long-chain-acyl-CoA dehydrogenase: ACADL (111171787); very long chain acyl-CoA dehydrogenase: ACADVL (111185665).
(2) trans-Hexadec-2-enoyl-CoA <=> (S)-3-Hydroxyhexadecanoyl-CoA. (S)-3-Hydroxyhexadecanoyl-CoA <=> trans-Hexadec-2-enoyl-CoA + H2O (R04738, EC 4.2.1.17). Catalysed by enoyl-CoA hydratase: ECHS1 (111172160); enoyl-CoA hydratase / 3-hydroxyacyl-CoA dehydrogenase / 3,2-trans-enoyl-CoA isomerase: EHHADH (111173099); enoyl-CoA hydratase / long-chain 3-hydroxyacyl-CoA dehydrogenase: HADHA (111174988).
(3) (S)-3-Hydroxyhexadecanoyl-CoA <=> 3-Oxopalmitoyl-CoA. (S)-3-Hydroxyhexadecanoyl-CoA + NAD+ <=> 3-Oxopalmitoyl-CoA + NADH + H+ (R04737, EC 1.1.1.211, 1.1.1.35). Catalysed by 3-hydroxyacyl-CoA dehydrogenase: HADH (111171489); enoyl-CoA hydratase / 3-hydroxyacyl-CoA dehydrogenase / 3,2-trans-enoyl-CoA isomerase: EHHADH; enoyl-CoA hydratase / long-chain 3-hydroxyacyl-CoA dehydrogenase: HADHA.
(4) 3-Oxopalmitoyl-CoA <=> Tetradecanoyl-CoA + Acetyl-CoA. Tetradecanoyl-CoA + Acetyl-CoA <=> CoA + 3-Oxopalmitoyl-CoA (R03991, EC 2.3.1.16). Catalysed by acetyl-CoA acyltransferase 2: ACAA2 (111180263); acetyl-CoA acyltransferase: HADHB (111174989); acetyl-CoA acyltransferase 1: ACAA1 (111164349).
(5) Tetradecanoyl-CoA => trans-Tetradec-2-enoyl-CoA. Tetradecanoyl-CoA + FAD <=> trans-Tetradec-2-enoyl-CoA + FADH2 (R03990, EC 1.3.3.6, 1.3.8.7, 1.3.8.8, 1.3.8.9). Catalysed by acyl-CoA oxidase: ACOX3, 111164821, ACOX1; acyl-CoA dehydrogenase: ACADM; long-chain-acyl-CoA dehydrogenase: ACADL; very long chain acyl-CoA dehydrogenase: ACADVL.
(6) trans-Tetradec-2-enoyl-CoA <=> (S)-3-Hydroxytetradecanoyl-CoA. (S)-3-Hydroxytetradecanoyl-CoA <=> trans-Tetradec-2-enoyl-CoA + H2O (R04740, EC 4.2.1.17). Catalysed by enoyl-CoA hydratase: ECHS1; enoyl-CoA hydratase / 3-hydroxyacyl-CoA dehydrogenase / 3,2-trans-enoyl-CoA isomerase: EHHADH; enoyl-CoA hydratase / long-chain 3-hydroxyacyl-CoA dehydrogenase: HADHA.
(7) (S)-3-Hydroxytetradecanoyl-CoA <=> 3-Oxotetradecanoyl-CoA. (S)-3-Hydroxytetradecanoyl-CoA + NAD+ <=> 3-Oxotetradecanoyl-CoA + NADH (R04739, EC 1.1.1.211, 1.1.1.35). Catalysed by 3-hydroxyacyl-CoA dehydrogenase: HADH; enoyl-CoA hydratase / 3-hydroxyacyl-CoA dehydrogenase / 3,2-trans-enoyl-CoA isomerase: EHHADH; enoyl-CoA hydratase / long-chain 3-hydroxyacyl-CoA dehydrogenase: HADHA.
(8) 3-Oxotetradecanoyl-CoA <=> Lauroyl-CoA + Acetyl-CoA. Lauroyl-CoA + Acetyl-CoA <=> CoA + 3-Oxotetradecanoyl-CoA (R03858, EC 2.3.1.16). Catalysed by acetyl-CoA acyltransferase 2: ACAA2; acetyl-CoA acyltransferase: HADHB; acetyl-CoA acyltransferase 1: ACAA1.
(9) Lauroyl-CoA => 2-trans-Dodecenoyl-CoA. Lauroyl-CoA + FAD <=> 2-trans-Dodecenoyl-CoA + FADH2 (R03857, EC 1.3.3.6, 1.3.8.7, 1.3.8.8). Catalysed by acyl-CoA oxidase: ACOX3, 111164821, ACOX1; acyl-CoA dehydrogenase: ACADM; long-chain-acyl-CoA dehydrogenase: ACADL.
(10) 2-trans-Dodecenoyl-CoA <=> (S)-3-Hydroxydodecanoyl-CoA. (S)-3-Hydroxydodecanoyl-CoA <=> 2-trans-Dodecenoyl-CoA + H2O (R04170, EC 4.2.1.17). Catalysed by enoyl-CoA hydratase: ECHS1; enoyl-CoA hydratase / 3-hydroxyacyl-CoA dehydrogenase / 3,2-trans-enoyl-CoA isomerase: EHHADH; enoyl-CoA hydratase / long-chain 3-hydroxyacyl-CoA dehydrogenase: HADHA.
(11) (S)-3-Hydroxydodecanoyl-CoA <=> 3-Oxododecanoyl-CoA. (S)-3-Hydroxydodecanoyl-CoA + NAD+ <=> 3-Oxododecanoyl-CoA + NADH + H+ (R04741, EC 1.1.1.211, 1.1.1.35). Catalysed by 3-hydroxyacyl-CoA dehydrogenase: HADH; enoyl-CoA hydratase / 3-hydroxyacyl-CoA dehydrogenase / 3,2-trans-enoyl-CoA isomerase: EHHADH; enoyl-CoA hydratase / long-chain 3-hydroxyacyl-CoA dehydrogenase: HADHA.
(12) 3-Oxododecanoyl-CoA <=> Decanoyl-CoA + Acetyl-CoA. Decanoyl-CoA + Acetyl-CoA <=> CoA + 3-Oxododecanoyl-CoA (R04742, EC 2.3.1.16). Catalysed by acetyl-CoA acyltransferase 2: ACAA2; acetyl-CoA acyltransferase: HADHB; acetyl-CoA acyltransferase 1: ACAA1.
(13) Decanoyl-CoA => trans-Dec-2-enoyl-CoA. Decanoyl-CoA + FAD <=> trans-Dec-2-enoyl-CoA + FADH2 (R04754, EC 1.3.3.6, 1.3.8.7, 1.3.8.8). Catalysed by acyl-CoA oxidase: ACOX3, 111164821, ACOX1; acyl-CoA dehydrogenase: ACADM; long-chain-acyl-CoA dehydrogenase: ACADL.
(14) trans-Dec-2-enoyl-CoA <=> (S)-Hydroxydecanoyl-CoA. (S)-Hydroxydecanoyl-CoA <=> trans-Dec-2-enoyl-CoA + H2O (R04744, EC 4.2.1.17). Catalysed by enoyl-CoA hydratase: ECHS1; enoyl-CoA hydratase / 3-hydroxyacyl-CoA dehydrogenase / 3,2-trans-enoyl-CoA isomerase: EHHADH; enoyl-CoA hydratase / long-chain 3-hydroxyacyl-CoA dehydrogenase: HADHA.
(15) (S)-Hydroxydecanoyl-CoA <=> 3-Oxodecanoyl-CoA. (S)-Hydroxydecanoyl-CoA + NAD+ <=> 3-Oxodecanoyl-CoA + NADH + H+ (R04743, EC 1.1.1.211, 1.1.1.35). Catalysed by 3-hydroxyacyl-CoA dehydrogenase: HADH; enoyl-CoA hydratase / 3-hydroxyacyl-CoA dehydrogenase / 3,2-trans-enoyl-CoA isomerase: EHHADH; enoyl-CoA hydratase / long-chain 3-hydroxyacyl-CoA dehydrogenase: HADHA.
(16) 3-Oxodecanoyl-CoA <=> Octanoyl-CoA + Acetyl-CoA. Octanoyl-CoA + Acetyl-CoA <=> CoA + 3-Oxodecanoyl-CoA (R03778, EC 2.3.1.16). Catalysed by acetyl-CoA acyltransferase 2: ACAA2; acetyl-CoA acyltransferase: HADHB; acetyl-CoA acyltransferase 1: ACAA1.
(17) Octanoyl-CoA => trans-Oct-2-enoyl-CoA. Octanoyl-CoA + FAD <=> trans-Oct-2-enoyl-CoA + FADH2 (R03777, EC 1.3.3.6, 1.3.8.7, 1.3.8.8). Catalysed by acyl-CoA oxidase: ACOX3, 111164821, ACOX1; acyl-CoA dehydrogenase: ACADM; long-chain-acyl-CoA dehydrogenase: ACADL.
(18) trans-Oct-2-enoyl-CoA <=> (S)-3-Hydroxyoctanoyl-CoA. (S)-3-Hydroxyoctanoyl-CoA <=> trans-Oct-2-enoyl-CoA + H2O (R04746, EC 4.2.1.17). Catalysed by enoyl-CoA hydratase: ECHS1; enoyl-CoA hydratase / 3-hydroxyacyl-CoA dehydrogenase / 3,2-trans-enoyl-CoA isomerase: EHHADH; enoyl-CoA hydratase / long-chain 3-hydroxyacyl-CoA dehydrogenase: HADHA.
(19) (S)-3-Hydroxyoctanoyl-CoA <=> 3-Oxooctanoyl-CoA. (S)-3-Hydroxyoctanoyl-CoA + NAD+ <=> 3-Oxooctanoyl-CoA + NADH + H+ (R04745, EC 1.1.1.211, 1.1.1.35). Catalysed by 3-hydroxyacyl-CoA dehydrogenase: HADH; enoyl-CoA hydratase / 3-hydroxyacyl-CoA dehydrogenase / 3,2-trans-enoyl-CoA isomerase: EHHADH; enoyl-CoA hydratase / long-chain 3-hydroxyacyl-CoA dehydrogenase: HADHA.
(20) 3-Oxooctanoyl-CoA <=> Hexanoyl-CoA + Acetyl-CoA. Hexanoyl-CoA + Acetyl-CoA <=> CoA + 3-Oxooctanoyl-CoA (R04747, EC 2.3.1.16). Catalysed by acetyl-CoA acyltransferase 2: ACAA2; acetyl-CoA acyltransferase: HADHB; acetyl-CoA acyltransferase 1: ACAA1.
(21) Hexanoyl-CoA => trans-Hex-2-enoyl-CoA. Hexanoyl-CoA + FAD <=> trans-Hex-2-enoyl-CoA + FADH2 (R04751, EC 1.3.3.6, 1.3.8.1, 1.3.8.5, 1.3.8.7, 1.3.8.8). Catalysed by acyl-CoA oxidase: ACOX3, 111164821, ACOX1; butyryl-CoA dehydrogenase: ACADS (111162645); acyl-CoA dehydrogenase: ACADM; long-chain-acyl-CoA dehydrogenase: ACADL; short-chain 2-methylacyl-CoA dehydrogenase: ACADSB (111172226).
(22) trans-Hex-2-enoyl-CoA <=> (S)-Hydroxyhexanoyl-CoA. (S)-Hydroxyhexanoyl-CoA <=> trans-Hex-2-enoyl-CoA + H2O (R04749, EC 4.2.1.17). Catalysed by enoyl-CoA hydratase: ECHS1; enoyl-CoA hydratase / 3-hydroxyacyl-CoA dehydrogenase / 3,2-trans-enoyl-CoA isomerase: EHHADH; enoyl-CoA hydratase / long-chain 3-hydroxyacyl-CoA dehydrogenase: HADHA.
(23) (S)-Hydroxyhexanoyl-CoA <=> 3-Oxohexanoyl-CoA. (S)-Hydroxyhexanoyl-CoA + NAD+ <=> 3-Oxohexanoyl-CoA + NADH + H+ (R04748, EC 1.1.1.211, 1.1.1.35). Catalysed by 3-hydroxyacyl-CoA dehydrogenase: HADH; enoyl-CoA hydratase / 3-hydroxyacyl-CoA dehydrogenase / 3,2-trans-enoyl-CoA isomerase: EHHADH; enoyl-CoA hydratase / long-chain 3-hydroxyacyl-CoA dehydrogenase: HADHA.
(24) 3-Oxohexanoyl-CoA <=> Butanoyl-CoA + Acetyl-CoA. Acetyl-CoA + Butanoyl-CoA <=> CoA + 3-Oxohexanoyl-CoA (R01177, EC 2.3.1.16, 2.3.1.9). Catalysed by acetyl-CoA C-acetyltransferase: ACAT2 (111167584), ACAT1 (111168074); acetyl-CoA acyltransferase 2: ACAA2; acetyl-CoA acyltransferase: HADHB; acetyl-CoA acyltransferase 1: ACAA1.
(25) Butanoyl-CoA => Crotonoyl-CoA. Butanoyl-CoA + FAD <=> FADH2 + Crotonoyl-CoA (R01175, EC 1.3.3.6, 1.3.8.1, 1.3.8.7). Catalysed by acyl-CoA oxidase: ACOX3, 111164821, ACOX1; butyryl-CoA dehydrogenase: ACADS; acyl-CoA dehydrogenase: ACADM; short-chain 2-methylacyl-CoA dehydrogenase: ACADSB.
(26) Crotonoyl-CoA <=> (S)-3-Hydroxybutanoyl-CoA. (S)-3-Hydroxybutanoyl-CoA <=> Crotonoyl-CoA + H2O (R03026, EC 4.2.1.17). Catalysed by enoyl-CoA hydratase: ECHS1; enoyl-CoA hydratase / 3-hydroxyacyl-CoA dehydrogenase / 3,2-trans-enoyl-CoA isomerase: EHHADH; enoyl-CoA hydratase / long-chain 3-hydroxyacyl-CoA dehydrogenase: HADHA.
(27) (S)-3-Hydroxybutanoyl-CoA <=> Acetoacetyl-CoA. (S)-3-Hydroxybutanoyl-CoA + NAD+ <=> Acetoacetyl-CoA + NADH + H+ (R01975, EC 1.1.1.35). Catalysed by 3-hydroxyacyl-CoA dehydrogenase: HADH; enoyl-CoA hydratase / 3-hydroxyacyl-CoA dehydrogenase / 3,2-trans-enoyl-CoA isomerase: EHHADH.
(28) Acetoacetyl-CoA <=> Acetyl-CoA. 2 Acetyl-CoA <=> CoA + Acetoacetyl-CoA (R00238, EC 2.3.1.16, 2.3.1.9). Catalysed by acetyl-CoA C-acetyltransferase: ACAT2, ACAT1; acetyl-CoA acyltransferase 2: ACAA2; acetyl-CoA acyltransferase: HADHB; acetyl-CoA acyltransferase 1: ACAA1.

## Further reactions
* Hexadecanoic acid <=> Palmitoyl-CoA. ATP + Hexadecanoic acid + CoA <=> AMP + Palmitoyl-CoA + Diphosphate (R01280, EC 6.2.1.3). Catalysed by long-chain-fatty-acid---CoA ligase: ACSL4 (111165801), ACSL3 (111171872), ACSL5 (111172304), ACSL1 (111173405), ACSL6 (111182405); long-chain-fatty-acid---CoA ligase: ACSBG2 (111166164), ACSBG1 (111177875).
* L-Palmitoylcarnitine => Palmitoyl-CoA. Palmitoyl-CoA + L-Carnitine <=> CoA + L-Palmitoylcarnitine (R01923, EC 2.3.1.21). Catalysed by carnitine O-palmitoyltransferase 1, liver isoform: CPT1A (111183641); carnitine O-palmitoyltransferase 2: CPT2 (111175829); carnitine O-palmitoyltransferase 1, muscle isoform: CPT1B (111186301); carnitine O-palmitoyltransferase 1, brain isoform: CPT1C (111180605).
* Glutaryl-CoA => Crotonoyl-CoA. Glutaryl-CoA + FAD <=> FADH2 + Crotonoyl-CoA + CO2 (R02487, EC 1.3.8.6). Catalysed by glutaryl-CoA dehydrogenase: GCDH (111166545).
* cis,cis-3,6-Dodecadienoyl-CoA <=> trans,cis-Lauro-2,6-dienoyl-CoA (R04756, EC 5.3.3.8). Catalysed by enoyl-CoA hydratase / 3-hydroxyacyl-CoA dehydrogenase / 3,2-trans-enoyl-CoA isomerase: EHHADH; Delta3-Delta2-enoyl-CoA isomerase: ECI1 (111185191); Delta3-Delta2-enoyl-CoA isomerase: ECI2 (111181321).
* Primary alcohol <=> Aldehyde. Primary alcohol + NAD+ <=> Aldehyde + NADH + H+ (R00623, EC 1.1.1.1). Catalysed by S-(hydroxymethyl)glutathione dehydrogenase / alcohol dehydrogenase: ADH5 (111179095), 111180532; alcohol dehydrogenase 1/7: ADH1C (111179094), ADH7 (111179097).
* Aldehyde <=> Fatty acid. Aldehyde + NAD+ + H2O <=> Fatty acid + NADH + H+ (R00631, EC 1.2.1.3). Catalysed by aldehyde dehydrogenase (NAD+): 111162642, ALDH2 (111162752), ALDH3A2 (111167692), ALDH1B1 (111188073); aldehyde dehydrogenase family 9 member A1: ALDH9A1 (111169235); aldehyde dehydrogenase family 7 member A1: ALDH7A1 (111182376).
* Fatty acid => omega-Hydroxy fatty acid. Fatty acid + Oxygen + [Reduced NADPH---hemoprotein reductase] <=> omega-Hydroxy fatty acid + [Oxidized NADPH---hemoprotein reductase] + H2O (R01348, EC 1.14.14.80). Catalysed by long-chain fatty acid omega-monooxygenase: CYP2U1 (111171487); long-chain fatty acid omega-monooxygenase: 111171202, 111171379.

## Compounds on the reference map, across all species
CoA; Acetyl-CoA; Aldehyde; Butanoyl-CoA; Palmitoyl-CoA; Fatty acid; Primary alcohol; Acyl-carrier protein; Hexadecanoic acid; Acetoacetyl-CoA; Reduced rubredoxin; Oxidized rubredoxin; Glutarate; Hexadecanal; Glutaryl-CoA; Long-chain fatty acid; 1-Hexadecanol; Crotonoyl-CoA; (S)-3-Hydroxybutanoyl-CoA; Alkane; Lauroyl-CoA; Octanoyl-CoA; Tetradecanoyl-CoA; L-Palmitoylcarnitine; 2-trans-Dodecenoyl-CoA; omega-Hydroxy fatty acid; (R)-3-Hydroxybutanoyl-CoA; alpha-Hydroxy fatty acid; (S)-3-Hydroxyhexadecanoyl-CoA; 3-Oxopalmitoyl-CoA; (S)-3-Hydroxytetradecanoyl-CoA; 3-Oxotetradecanoyl-CoA; (S)-3-Hydroxydodecanoyl-CoA; 3-Oxododecanoyl-CoA; (S)-Hydroxydecanoyl-CoA; 3-Oxodecanoyl-CoA; (S)-3-Hydroxyoctanoyl-CoA; 3-Oxooctanoyl-CoA; (S)-Hydroxyhexanoyl-CoA; 3-Oxohexanoyl-CoA; Hexanoyl-CoA; trans-Hex-2-enoyl-CoA; trans-Hexadec-2-enoyl-CoA; trans-Tetradec-2-enoyl-CoA; Decanoyl-CoA; trans-Dec-2-enoyl-CoA; trans-Oct-2-enoyl-CoA; trans,cis-Lauro-2,6-dienoyl-CoA; cis,cis-3,6-Dodecadienoyl-CoA; Long-chain acyl-[acyl-carrier protein]

## Modules complete in this genome
* beta-Oxidation, acyl-CoA synthesis (M00086)
* beta-Oxidation (M00087)

## Related pathways
* Citrate cycle (TCA cycle); Fatty acid biosynthesis; Fatty acid elongation; Glycerolipid metabolism; Glyoxylate and dicarboxylate metabolism; Butanoate metabolism
